L-proline biosynthesis in Pantoea conspicua

Class: Amino-acid biosynthesis. Proteins placed by automatic annotation (unreviewed entries).

Sub-pathway: L-glutamate 5-semialdehyde from L-glutamate
Step 1 of 2: glutamate 5-kinase (EC 2.7.2.11). Genes: proB (HA41_08640, A0A1X1BXC1)
  L-glutamate + ATP = L-glutamyl 5-phosphate + ADP [RHEA:14877]
Step 2 of 2: glutamate-5-semialdehyde dehydrogenase (EC 1.2.1.41). Genes: proA (HA41_08645, A0A1X1BXH3)
  L-glutamate 5-semialdehyde + phosphate + NADP(+) = L-glutamyl 5-phosphate + NADPH + H(+) [RHEA:19541]

Sub-pathway: L-proline from L-glutamate 5-semialdehyde
Step 1 of 1: pyrroline-5-carboxylate reductase (EC 1.5.1.2). Genes: proC (HA41_16180, A0A1X1BSW4)
  L-proline + NADP(+) = (S)-1-pyrroline-5-carboxylate + NADPH + 2 H(+) [RHEA:14109]
  L-proline + NAD(+) = (S)-1-pyrroline-5-carboxylate + NADH + 2 H(+) [RHEA:14105]
